Organism: Solanum lycopersicum
Source: MapMan bin assignment (MapMan store resource 539)

Genes assigned to this bin (3):
- LOC101257419 (phosphatidylinositol:ceramide inositolphosphotransferase 1)
- LOC101262647 (phosphatidylinositol:ceramide inositolphosphotransferase 2)
- LOC101267177 (phosphatidylinositol:ceramide inositolphosphotransferase 1-like)

MapMan bin: Lipid metabolism > sphingolipid metabolism > complex sphingolipid biosynthesis > glycosylinositol phosphorylceramide (GIPC) biosynthesis > inositol phosphorylceramide synthase (IPCS)
Identifier: 5.4.3.3.1
Parent bin: Lipid metabolism > sphingolipid metabolism > complex sphingolipid biosynthesis > glycosylinositol phosphorylceramide (GIPC) biosynthesis
